Pathway: Ribosome - Micromonas commoda
KEGG pathway mis03010
Organism: Micromonas commoda (Eukaryotes > Plants > Green algae > Mamiellophyceae)
Derived from the reference map by orthology, which does not show that the pathway is active here.
Class: Genetic Information Processing > Translation

[Genes]
- rrs3 (MicpuN_chl59): 16S ribosomal RNA [K01979]
- rrs1 (MicpuN_chl6): 16S ribosomal RNA [K01979]
- rrl2 (MicpuN_chl56): 23S ribosomal RNA [K01982]
- rrl1 (MicpuN_chl9): 23S ribosomal RNA [K01982]
- rrl_2 (MicpuN_mit41): large subunit ribosomal RNA [K01982]
- rrf1 (MicpuN_chl10): 5S ribosomal RNA [K01981]
- rrs2 (MicpuN_chl55): 5S ribosomal RNA [K01981]
- rrs_2.1 (MicpuN_mit43): small subunit ribosomal RNA [K26193]
- rrs_2.2 (MicpuN_mit44): small subunit ribosomal RNA [K26193]
- rrs_1.1 (MicpuN_mit8): small subunit ribosomal RNA [K26193]
- rrs_1.2 (MicpuN_mit9): small subunit ribosomal RNA [K26193]
- rrl_1 (MicpuN_mit11): large subunit ribosomal RNA [K26194]
- MICPUN_107814: predicted protein [K02998]
- MICPUN_90856: predicted protein [K02981]
- MICPUN_91459: predicted protein [K02985]
- MICPUN_95475: predicted protein [K02984]
- MICPUN_90851: predicted protein [K02987]
- MICPUN_90425: predicted protein [K02989]
- MICPUN_90125: predicted protein [K02991]
- MICPUN_91845: predicted protein [K02993]
- MICPUN_95694: predicted protein [K02995]
- MICPUN_93744: predicted protein [K02997]
- MICPUN_90249: predicted protein [K02947]
- MICPUN_81184: ribosomal protein [K02949]
- MICPUN_80940: growth arrest and dna-damage-inducible protein 45 alpha [K02951]
- MICPUN_108906: predicted protein [K02953]
- RPS14 (MICPUN_113929): ribosomal protein S14 [K02955]
- MICPUN_89585: predicted protein [K02958]
- MICPUN_107532: predicted protein [K02957]
- MICPUN_93705: predicted protein [K02960]
- MICPUN_76945: predicted protein [K02962]
- RPS18 (MICPUN_109369): ribosomal protein S18 [K02964]
- MICPUN_107171: predicted protein [K02966]
- MICPUN_57744: predicted protein [K02969]
- MICPUN_109558: predicted protein [K02971]
- MICPUN_89912: predicted protein [K02973]
- MICPUN_92037: predicted protein [K02974]
- MICPUN_82663: predicted protein [K02975]
- MICPUN_61082: predicted protein [K02976]
- MICPUN_108364: predicted protein [K02978]
- MICPUN_64440: predicted protein [K02977]
- MICPUN_90428: predicted protein [K02977]
- RPS28E (MICPUN_51733): predicted protein [K02979]
- MICPUN_91099: predicted protein [K02980]
- MICPUN_94482: predicted protein [K14753]
- MICPUN_95520: predicted protein [K02945]
- rps3 (MicpuN_mit69): ribosomal protein S3 [K02982]
- rps4 (MicpuN_mit53): ribosomal protein S4 [K02986]
- MICPUN_55930: ribosomal protein S5 [K02988]
- MICPUN_92603: predicted protein [K02988]
- MICPUN_106134: predicted protein [K02990]
- rps7 (MicpuN_mit29): ribosomal protein S7 [K02992]
- MICPUN_87385: predicted protein [K02996]
- rps10 (MicpuN_mit72): ribosomal protein S10 [K02946]
- RPS13 (MICPUN_89270): ribosomal protein S13, chloroplast precursor [K02952]
- rps13 (MicpuN_mit62): ribosomal protein S13 [K02952]
- rps14 (MicpuN_mit65): ribosomal protein S14 [K02954]
- MICPUN_64421: predicted protein [K02959]
- MICPUN_74175: predicted protein [K02959]
- MICPUN_60450: predicted protein [K02961]
- rps19 (MicpuN_mit70): ribosomal protein S19 [K02965]
- MICPUN_63880: predicted protein [K02968]
- MICPUN_55459: predicted protein [K17408]
- MICPUN_57904: predicted protein [K17411]
- MICPUN_59532: predicted protein [K27351]
- MICPUN_89851: ribosomal protein L3 [K02925]
- MICPUN_96004: predicted protein [K02930]
- MICPUN_108173: predicted protein [K02932]
- MICPUN_108678: predicted protein [K02934]
- MICPUN_106801: predicted protein [K02937]
- MICPUN_107645: predicted protein [K02936]
- MICPUN_95460: predicted protein [K02938]
- MICPUN_106868: ribosomal L9-like protein [K02940]
- MICPUN_93045: predicted protein [K02866]
- MICPUN_95416: predicted protein [K02865]
- RPL11 (MICPUN_89807): ribosomal protein L11 [K02868]
- MICPUN_106714: predicted protein [K02870]
- MICPUN_90780: predicted protein [K02873]
- MICPUN_93104: predicted protein [K02872]
- MICPUN_53957: predicted protein [K02875]
- MICPUN_55312: predicted protein [K02877]
- MICPUN_93345: predicted protein [K02880]
- MICPUN_64167: ribosomal protein L18 [K02883]
- MICPUN_57540: predicted protein [K02882]
- RPL19 (MICPUN_112659): 60S ribosomal protein L19 [K02885]
- MICPUN_95995: predicted protein [K02889]
- MICPUN_90144: predicted protein [K02891]
- MICPUN_90970: predicted protein [K02894]
- MICPUN_91476: predicted protein [K02893]
- RLP24 (MICPUN_107328): predicted protein [K02896]
- MICPUN_91602: predicted protein [K02896]
- MICPUN_91267: predicted protein [K02898]
- MICPUN_107054: predicted protein [K02901]
- MICPUN_94088: predicted protein [K02900]
- MICPUN_52633: predicted protein [K02903]
- MICPUN_87366: predicted protein [K02905]
- MICPUN_94345: predicted protein [K02908]
- MICPUN_91199: predicted protein [K02910]
- MICPUN_91456: predicted protein [K02912]
- MICPUN_86588: predicted protein [K02915]
- MICPUN_107597: predicted protein [K02918]
- MICPUN_108826: predicted protein [K02917]
- RPL36 (MICPUN_114038): 60S ribosomal protein L36 [K02920]
- RPL37E (MICPUN_93506): ribosomal protein L37e [K02922]
- RPL37AE (MICPUN_92616): ribosomal protein L37ae [K02921]
- MICPUN_63254: predicted protein [K02923]
- MICPUN_56442: predicted protein [K02924]
- MICPUN_82590: predicted protein [K02927]
- MICPUN_62094: ribosomal protein L44 [K02929]
- MICPUN_92321: predicted protein [K02941]
- MICPUN_95986: predicted protein [K02942]
- MICPUN_106274: predicted protein [K02943]
- MICPUN_90540: predicted protein [K02863]
- MICPUN_98429: predicted protein [K02886]
- RPL3 (MICPUN_62670): ribosomal protein L3, chloroplast precursor [K02906]
- MICPUN_85577: predicted protein [K02906]
- MICPUN_59033: predicted protein [K02926]
- MICPUN_76320: predicted protein [K02926]
- MICPUN_92039: predicted protein [K02933]
- MICPUN_108175: predicted protein [K02939]
- MICPUN_62813: predicted protein [K02939]
- RPL11M (MICPUN_113168): mitochondrial ribosomal protein L11 [K02867]
- MICPUN_92304: predicted protein [K02867]
- MICPUN_59041: predicted protein [K02935]
- MICPUN_74025: predicted protein [K02871]
- MICPUN_97280: predicted protein [K02871]
- MICPUN_52392: predicted protein [K02876]
- MICPUN_58963: predicted protein [K02876]
- rpl16 (MicpuN_mit68): ribosomal protein L16 [K02878]
- MICPUN_109019: predicted protein [K02879]
- MICPUN_56896: predicted protein [K02879]
- RPL18.1 (MICPUN_59217): ribosomal protein L18 [K02881]
- MICPUN_87955: predicted protein [K02884]
- MICPUN_87780: predicted protein [K02887]
- MICPUN_113419: ribosomal L21 protein, chloroplast precursor [K02888]
- MICPUN_89975: ribosomal protein L21 [K02888]
- MICPUN_74471: predicted protein [K02890]
- RPL23 (MICPUN_55894): ribosomal protein L23 [K02892]
- MICPUN_106019: predicted protein [K02895]
- MICPUN_109273: predicted protein [K02895]
- MICPUN_63216: predicted protein [K02897]
- RPL27 (MICPUN_56110): ribosomal protein L27 [K02899]
- MICPUN_60174: ribosomal protein L27 [K02899]
- MICPUN_57559: predicted protein [K02902]
- MICPUN_87463: predicted protein [K02909]
- MICPUN_103571: predicted protein [K02911]
- MICPUN_103854: predicted protein [K02913]
- MICPUN_63827: predicted protein [K02913]
- MICPUN_108309: predicted protein [K02914]
- MICPUN_56879: predicted protein [K02916]
- MICPUN_62822: predicted protein [K17422]
- MICPUN_80305: predicted protein [K17424]
- MICPUN_60918: mitochondrial protein translocase family [K17426]
- MICPUN_102807: predicted protein [K17427]
- MICPUN_59970: predicted protein [K17428]
- MICPUN_101146: predicted protein [K17435]
- MICPUN_103717: predicted protein [K15033; EC 3.1.1.29]
- MICPUN_109501: predicted protein [K19035]
